Isoleucine, leucine, valine biosynthesis in Leclercia adecarboxylata USDA-ARS-USMARC-60222

Genome GCF_001518835.1 (Gammaproteobacteria); 11 of 11 orthologous groups present.

- IlvA, Threonine deaminase (COG1171; EC 4.3.1.19): APT61_RS00800 (WP_098946308.1, 514 aa), APT61_RS02970 (WP_032614354.1, 329 aa)
- IlvB, Acetolactate synthase large subunit (COG0028; EC 2.2.1.6): APT61_RS00780 (WP_059306971.1, 548 aa), APT61_RS15145 (WP_059308389.1, 572 aa), APT61_RS18670 (WP_059308729.1, 574 aa), APT61_RS21955 (WP_059309039.1, 562 aa)
- IlvH, Acetolactate synthase small subunit (COG0440; EC 2.2.1.6): APT61_RS18665 (WP_032616525.1, 163 aa), APT61_RS21950 (WP_059309038.1, 95 aa)
- IlvC, Ketol-acid reductoisomerase (COG0059; EC 1.1.1.86): APT61_RS00810 (WP_032615195.1, 491 aa)
- IlvD, Dihydroxyacid dehydratase (COG0129; EC 4.2.1.9): APT61_RS00795 (WP_032615201.1, 616 aa), APT61_RS08625 (WP_059307636.1, 603 aa), APT61_RS19885 (WP_059308867.1, 655 aa)
- LeuA, Isopropylmalate synthase (COG0119; EC 2.3.3.13): APT61_RS14485 (WP_059308312.1, 558 aa), APT61_RS18680 (WP_032616521.1, 523 aa)
- LeuC, 3-isopropylmalate dehydratase large subunit (COG0065; EC 4.2.1.33): APT61_RS18690 (WP_032616519.1, 466 aa)
- LeuD, 3-isopropylmalate dehydratase small subunit (COG0066; EC 4.2.1.33): APT61_RS18695 (WP_059308731.1, 201 aa)
- IlvE, Branched-chain amino acid aminotransferase (COG0115; EC 2.6.1.42): APT61_RS00790 (WP_032615204.1, 309 aa), APT61_RS13970 (WP_059308266.1, 269 aa)
- AspB, Alanine aminotransferase (COG0436; EC 2.6.1.2): APT61_RS06490 (WP_032612932.1, 413 aa), APT61_RS06820 (WP_032612793.1, 404 aa), APT61_RS10540 (WP_032610915.1, 389 aa), APT61_RS16525 (WP_059308525.1, 386 aa)
- TyrB, Aromatic amino acid transferase (COG1448; EC 2.6.1.57): APT61_RS14875 (WP_059308358.1, 396 aa), APT61_RS20890 (WP_032615989.1, 397 aa)
